Phospholipid biosynthesis in Sedimenticola thiotaurini SIP-G1

Genome GCF_001007875.1 (Gammaproteobacteria); 6 of 8 orthologous groups present.

- PlsC, 1-acyl-sn-glycerol-3-phosphate acyltransferase (COG0204; EC 2.3.1.51): AAY24_RS09270 (WP_046859444.1, 237 aa), AAY24_RS12425 (WP_046859953.1, 213 aa), AAY24_RS12890 (WP_046860032.1, 236 aa)
- CdsA, CDP-diglyceride synthetase (COG0575; EC 2.7.7.41): AAY24_RS01915 (WP_046858245.1, 273 aa)
- Psd, Phosphatidylserine decarboxylase (COG0688; EC 4.1.1.65): AAY24_RS08790 (WP_046861153.1, 299 aa)
- PgsA, Phosphatidylglycerophosphate synthase (COG0558; EC 2.7.8.5): AAY24_RS04855 (WP_046858732.1, 194 aa), AAY24_RS08055 (WP_046861131.1, 184 aa)
- PgpA, Phosphatidylglycerophosphatase A (COG1267; EC 3.1.3.27): AAY24_RS16915 (WP_234422304.1, 167 aa)
- PgpB, Membrane-associated phospholipid phosphatase (COG0671; EC 3.1.3.27): AAY24_RS11045 (WP_046859724.1, 659 aa)
Not found in this genome: PlsB (COG2937), Cls (COG1502)
